# O-Antigen repeat unit biosynthesis - Streptococcus pseudoporcinus
KEGG pathway spsu00542
Organism: Streptococcus pseudoporcinus (Prokaryotes > Bacteria > Bacilli > Streptococcus)
Genes are placed on KEGG's reference pathway by orthology. The organism may not use every step.
Class: Metabolism > Glycan biosynthesis and metabolism

Genes
* rgpG (NCTC13786_00815): undecaprenyl-phosphate alpha-N-acetylglucosaminephosphotransferase [K02851; EC 2.7.8.33, 2.7.8.35]
